Sphingolipid metabolism - Bradysia coprophila
KEGG pathway bcoo00600
Organism: Bradysia coprophila (Eukaryotes > Animals > Insects > Diptera)
Genes are placed on KEGG's reference pathway by orthology. The organism may not use every step.
Class: Metabolism > Lipid metabolism

[Sphingosine biosynthesis (module M00099, complete in this genome)]
Step 1: Palmitoyl-CoA => 3-Dehydrosphinganine. Palmitoyl-CoA + L-Serine <=> 3-Dehydrosphinganine + CoA + CO2 (R01281, EC 2.3.1.50). Catalysed by serine palmitoyltransferase: 119066752, Spt-I (119071223), 119083242.
Step 2: 3-Dehydrosphinganine => Sphinganine. Sphinganine + NADP+ <=> 3-Dehydrosphinganine + NADPH + H+ (R02978, EC 1.1.1.102). Catalysed by 3-dehydrosphinganine reductase: Kdsr (119067423).
Step 3: Sphinganine => Dihydroceramide. Acyl-CoA + Sphinganine <=> CoA + Dihydroceramide (R06517, EC 2.3.1.291, 2.3.1.299). Catalysed by sphingoid base N-stearoyltransferase: 119080479; sphingoid base N-palmitoyltransferase: schlank (119084431).
Step 4: Dihydroceramide => N-Acylsphingosine. Dihydroceramide + 2 Ferrocytochrome b5 + Oxygen + 2 H+ <=> N-Acylsphingosine + 2 Ferricytochrome b5 + 2 H2O (R06519, EC 1.14.19.17). Catalysed by sphingolipid 4-desaturase/C4-monooxygenase: ifc (119072757), 119081977.
Step 5: N-Acylsphingosine => Sphingosine. N-Acylsphingosine + H2O <=> Fatty acid + Sphingosine (R01494, EC 3.5.1.23). Catalysed by alkaline ceramidase: bwa (119082092); neutral ceramidase: 119066870, CDase (119067734), 119080311.

[Sphingosine degradation (module M00100, complete in this genome)]
Step 1: Sphingosine => Sphingosine 1-phosphate. Sphingosine + ATP <=> Sphingosine 1-phosphate + ADP (R01926, EC 2.7.1.91). Catalysed by sphingosine kinase: 119085587.
Step 2: Sphingosine 1-phosphate => Ethanolamine phosphate. Sphingosine 1-phosphate <=> Ethanolamine phosphate + Hexadecenal (R06516, EC 4.1.2.27). Catalysed by sphinganine-1-phosphate aldolase: Sply (119085777).

[Further reactions]
N-Acylsphingosine => Glucosylceramide. UDP-glucose + N-Acylsphingosine <=> UDP + Glucosylceramide (R01497, EC 2.4.1.80). Catalysed by ceramide glucosyltransferase: GlcT (119080997).
Dihydroceramide => Sphinganine. Dihydroceramide + H2O <=> Fatty acid + Sphinganine (R06518, EC 3.5.1.23). Catalysed by neutral ceramidase: 119066870, CDase, 119080311.
Sphinganine => Sphinganine 1-phosphate. ATP + Sphinganine <=> ADP + Sphinganine 1-phosphate (R02976, EC 2.7.1.91). Catalysed by sphingosine kinase: 119085587.
Sphinganine 1-phosphate => Ethanolamine phosphate. Sphinganine 1-phosphate <=> Ethanolamine phosphate + Hexadecanal (R02464, EC 4.1.2.27). Catalysed by sphinganine-1-phosphate aldolase: Sply.
Sphinganine 1-phosphate => Sphinganine. Sphinganine 1-phosphate + H2O <=> Sphinganine + Orthophosphate (R06520, EC 3.1.3.4). Catalysed by phospholipid phosphatase: 119081553, 119082072, 119083390, 119083391, 119083873; sphingosine-1-phosphate phosphatase 1: 119075181.
Phytoceramide => Phytosphingosine. Phytoceramide + H2O <=> Fatty acid + Phytosphingosine (R06528, EC 3.5.1.23). Catalysed by neutral ceramidase: 119066870, CDase, 119080311.
N-Acylsphingosine => Ceramide 1-phosphate. ATP + N-Acylsphingosine <=> ADP + Ceramide 1-phosphate (R01495, EC 2.7.1.138). Catalysed by ceramide kinase: Cerk (119069495).
Ceramide 1-phosphate => N-Acylsphingosine. Ceramide 1-phosphate + H2O <=> N-Acylsphingosine + Orthophosphate (R06522, EC 3.1.3.4). Catalysed by phospholipid phosphatase: 119081553, 119082072, 119083390, 119083391, 119083873; sphingosine-1-phosphate phosphatase 1: 119075181.
N-Acylsphingosine => Ceramide phosphoethanolamine. CDP-ethanolamine + N-Acylsphingosine <=> CMP + Ceramide phosphoethanolamine (R01503, EC 2.7.8.48). Catalysed by ceramide phosphoethanolamine synthase: Cpes (119082369).
Sphingomyelin => N-Acylsphingosine. Sphingomyelin + H2O <=> N-Acylsphingosine + Choline phosphate (R02541, EC 3.1.4.12). Catalysed by sphingomyelin phosphodiesterase: 119074241, 119074253; sphingomyelin phosphodiesterase 2: nSMase (119084607); sphingomyelin phosphodiesterase 4: 119081848.
N-Acylsphingosine <=> Sphingomyelin. N-Acylsphingosine + Phosphatidylcholine <=> Sphingomyelin + 1,2-Diacyl-sn-glycerol (R08969, EC 2.7.8.27). Catalysed by sphingomyelin synthase / ceramide phosphoethanolamine synthase / phosphatidylethanolamine phospholipase C: 119080637, 119082332.
N-Acylsphingosine => Ceramide phosphoethanolamine. Phosphatidylethanolamine + N-Acylsphingosine <=> Ceramide phosphoethanolamine + 1,2-Diacyl-sn-glycerol (R13541, EC 2.7.8.48). Catalysed by sphingomyelin synthase / ceramide phosphoethanolamine synthase / phosphatidylethanolamine phospholipase C: 119080637, 119082332; ceramide phosphoethanolamine synthase / phosphatidylethanolamine phospholipase C: 119081213.
Sphingosine => N-Acylsphingosine. Acyl-CoA + Sphingosine <=> CoA + N-Acylsphingosine (R01496, EC 2.3.1.291, 2.3.1.299). Catalysed by sphingoid base N-stearoyltransferase: 119080479; sphingoid base N-palmitoyltransferase: schlank.
Glucosylceramide => N-Acylsphingosine. Glucosylceramide + H2O <=> D-Glucose + N-Acylsphingosine (R01498, EC 3.2.1.45). Catalysed by glucosylceramidase: 119066334, Gba1b (119070461), 119072398, 119077490, 119084625; non-lysosomal glucosylceramidase: 119081953.
Lactosylceramide => Glucosylceramide. Lactosylceramide + H2O <=> Glucosylceramide + D-Galactose (R03355, EC 3.2.1.23). Catalysed by beta-galactosidase: 119066237, 119068138, 119068921, 119070827.
Gangliotriaosylceramide-II3 sulfate => Lactosylceramide sulfate. Gangliotriaosylceramide-II3 sulfate + H2O <=> Lactosylceramide sulfate + N-Acetyl-D-galactosamine (R12963, EC 3.2.1.52). Catalysed by hexosaminidase: Hexo2 (119069055), 119074820, 119077127, Hexo1 (119079312), 119080878, 119081359, 119081683, 119085894.
Sphingosine 1-phosphate => Sphingosine. Sphingosine 1-phosphate + H2O <=> Sphingosine + Orthophosphate (R06521, EC 3.1.3.4). Catalysed by phospholipid phosphatase: 119081553, 119082072, 119083390, 119083391, 119083873; sphingosine-1-phosphate phosphatase 1: 119075181.
Globoside => alpha-D-Galactosyl-(1->4)-beta-D-galactosyl-(1->4)-beta-D-glucosyl-(1<->1)-ceramide. alpha-D-Galactosyl-(1->4)-beta-D-galactosyl-(1->4)-beta-D-glucosyl-(1<->1)-ceramide + N-Acetyl-D-galactosamine <=> Globoside + H2O (R04184, EC 3.2.1.52). Catalysed by hexosaminidase: Hexo2, 119074820, 119077127, Hexo1, 119080878, 119081359, 119081683, 119085894.
D-Galactosyl-N-acetyl-D-galactosaminyl-(N-acetylneuraminyl)-D-galactosyl-D-glucosylceramide => N-Acetyl-D-galactosaminyl-(N-acetylneuraminyl)-D-galactosyl-D-glucosylceramide. D-Galactosyl-N-acetyl-D-galactosaminyl-(N-acetylneuraminyl)-D-galactosyl-D-glucosylceramide + H2O <=> N-Acetyl-D-galactosaminyl-(N-acetylneuraminyl)-D-galactosyl-D-glucosylceramide + D-Galactose (R04633, EC 3.2.1.23). Catalysed by beta-galactosidase: 119066237, 119068138, 119068921, 119070827.
N-Acetyl-D-galactosaminyl-(N-acetylneuraminyl)-D-galactosyl-D-glucosylceramide => GM3. N-Acetyl-D-galactosaminyl-(N-acetylneuraminyl)-D-galactosyl-D-glucosylceramide + H2O <=> GM3 + N-Acetyl-D-galactosamine (R04586, EC 3.2.1.52). Catalysed by hexosaminidase: Hexo2, 119074820, 119077127, Hexo1, 119080878, 119081359, 119081683, 119085894.
GA1 => GA2. GA1 + H2O <=> GA2 + D-Galactose (R05112, EC 3.2.1.23). Catalysed by beta-galactosidase: 119066237, 119068138, 119068921, 119070827.
GA2 => Lactosylceramide. GA2 + H2O <=> Lactosylceramide + N-Acetyl-D-galactosamine (R03492, EC 3.2.1.52). Catalysed by hexosaminidase: Hexo2, 119074820, 119077127, Hexo1, 119080878, 119081359, 119081683, 119085894.
D-Glucosylsphingosine => Sphingosine. D-Glucosylsphingosine + H2O <=> D-Glucose + Sphingosine (R13178, EC 3.2.1.45). Catalysed by glucosylceramidase: 119066334, Gba1b, 119072398, 119077490, 119084625; non-lysosomal glucosylceramidase: 119081953.

[Other genes on the map]
Sap-r (119069326): saposin [K12382]

[Modules complete in this genome]
Sphingosine biosynthesis (M00099)
Sphingosine degradation (M00100)
Ceramide biosynthesis (M00094)
